Nucleotide excision repair - Salvelinus namaycush (lake trout)
KEGG pathway snh03420
Organism: Salvelinus namaycush (lake trout) (Eukaryotes > Animals > Fishes > other Teleostei)
Derived from the reference map by orthology, which does not show that the pathway is active here.
Class: Genetic Information Processing > Replication and repair

[Genes]
- cdk7 (120030059): cyclin-dependent kinase 7 isoform X1 [K02202; EC 2.7.11.22, 2.7.11.23]
- pole (120063071): DNA polymerase epsilon catalytic subunit A [K02324; EC 2.7.7.7]
- pole2 (120059794): DNA polymerase epsilon subunit 2 [K02325; EC 2.7.7.7]
- pole3 (120025744): DNA polymerase epsilon subunit 3 [K02326; EC 2.7.7.7]
- pold1 (120043775): DNA polymerase delta catalytic subunit [K02327; EC 2.7.7.7]
- pold2 (120063386): DNA polymerase delta subunit 2 [K02328]
- 120030627: DNA-directed RNA polymerase II subunit RPB1 [K03006; EC 2.7.7.6]
- 120049607: DNA-directed RNA polymerase II subunit RPB1-like [K03006; EC 2.7.7.6]
- 120025144: DNA-directed RNA polymerases I, II, and III subunit RPABC5 [K03007]
- 120049121: DNA-directed RNA polymerases I, II, and III subunit RPABC5-like [K03007]
- polr2j (120044341): DNA-directed RNA polymerase II subunit RPB11-a [K03008]
- 120048081: DNA-directed RNA polymerase II subunit RPB2 [K03010; EC 2.7.7.6]
- 120062284: DNA-directed RNA polymerase II subunit RPB2 [K03010; EC 2.7.7.6]
- polr2c (120053849): DNA-directed RNA polymerase II subunit RPB3 isoform X1 [K03011]
- 120066197: DNA-directed RNA polymerase II subunit RPB3 [K03011]
- 120018774: DNA-directed RNA polymerase II subunit RPB4-like [K03012]
- 120028662: DNA-directed RNA polymerase II subunit RPB4 [K03012]
- polr2eb (120053784): DNA-directed RNA polymerases I, II, and III subunit RPABC1 [K03013]
- 120056112: DNA-directed RNA polymerases I, II, and III subunit RPABC1 [K03013]
- 120034116: DNA-directed RNA polymerases I, II, and III subunit RPABC2 [K03014]
- 120037932: DNA-directed RNA polymerases I, II, and III subunit RPABC2 [K03014]
- 120047366: DNA-directed RNA polymerase II subunit RPB7 [K03015]
- 120062409: DNA-directed RNA polymerase II subunit RPB7 [K03015]
- polr2h (120053336): DNA-directed RNA polymerases I, II, and III subunit RPABC3 [K03016]
- 120018517: DNA-directed RNA polymerase II subunit RPB9-like [K03017]
- 120028746: DNA-directed RNA polymerase II subunit RPB9 [K03017]
- gtf2h1 (120052319): general transcription factor IIH subunit 1 [K03141]
- gtf2h2 (120063441): general transcription factor IIH subunit 2 [K03142]
- gtf2h3 (120054761): general transcription factor IIH subunit 3 [K03143]
- gtf2h4 (120027215): general transcription factor IIH subunit 4 [K03144]
- 120056612: DNA polymerase delta subunit 3-like [K03504]
- pold4 (120035009): DNA polymerase delta subunit 4 [K03505]
- 120053406: DNA polymerase epsilon subunit 4-like [K03506; EC 2.7.7.7]
- 120034372: RING-box protein 1 [K03868; EC 2.3.2.32]
- 120037660: RING-box protein 1 [K03868; EC 2.3.2.32]
- 120034432: proliferating cell nuclear antigen [K04802]
- 120063247: proliferating cell nuclear antigen-like [K04802]
- ccnh (120063055): cyclin-H isoform X1 [K06634]
- 120018185: replication protein A 70 kDa DNA-binding subunit-like [K07466]
- 120028892: replication protein A 70 kDa DNA-binding subunit-like [K07466]
- 120035709: DNA damage-binding protein 2-like isoform X1 [K10140]
- 120035710: DNA damage-binding protein 2-like isoform X1 [K10140]
- ercc8 (120063377): DNA excision repair protein ERCC-8 isoform X1 [K10570]
- 120039470: cullin-4A-like [K10609]
- 120041288: cullin-4A-like isoform X1 [K10609]
- 120048012: cullin-4B-like [K10609]
- cul4b (120062226): cullin-4B isoform X1 [K10609]
- 120025146: DNA damage-binding protein 1-like isoform X1 [K10610]
- 120045469: DNA damage-binding protein 1 [K10610]
- 120030871: replication protein A 32 kDa subunit-like [K10739]
- 120048313: replication protein A 32 kDa subunit-like isoform X1 [K10739]
- rpa3 (120022515): replication protein A 14 kDa subunit isoform X1 [K10740]
- 120027337: replication protein A 14 kDa subunit-like [K10740]
- lig1 (120056168): DNA ligase 1 isoform X1 [K10747; EC 6.5.1.1, 6.5.1.6, 6.5.1.7]
- 120051838: replication factor C subunit 4-like isoform X1 [K10755]
- 120054869: replication factor C subunit 4-like isoform X1 [K10755]
- 120056492: replication factor C subunit 2-like [K10755]
- 120063408: replication factor C subunit 5-like [K10756]
- xpc (120059446): DNA repair protein complementing XP-C cells [K10838]
- rad23b (120025939): UV excision repair protein RAD23 homolog B [K10839]
- 120038205: UV excision repair protein RAD23 homolog A-like isoform X1 [K10839]
- 120044884: UV excision repair protein RAD23 homolog B-like [K10839]
- 120046402: UV excision repair protein RAD23 homolog A-like isoform X1 [K10839]
- 120053167: UV excision repair protein RAD23 homolog B-like [K10839]
- 120054718: UV excision repair protein RAD23 homolog B-like [K10839]
- 120047819: centrin-1-like [K10840]
- 120062132: caltractin-like [K10840]
- ercc6 (120017494): DNA excision repair protein ERCC-6 [K10841]
- mnat1 (120023779): CDK-activating kinase assembly factor MAT1 [K10842]
- 120018787: general transcription and DNA repair factor IIH helicase subunit XPD [K10844; EC 5.6.2.3]
- gtf2h5 (120019064): general transcription factor IIH subunit 5 [K10845]
- 120038746: DNA repair protein complementing XP-G cells-like [K10846]
- 120043650: DNA repair protein complementing XP-G cells-like [K10846]
- 120034895: DNA repair protein complementing XP-A cells homolog [K10847]
- 120051989: DNA repair protein complementing XP-A cells homolog [K10847]
- ercc4 (120029860): DNA repair endonuclease XPF [K10848; EC 3.1.-.-]
- ercc1 (120064095): DNA excision repair protein ERCC-1 [K10849]
- uvssa (120062491): UV-stimulated scaffold protein A [K23720]
